AGORA2 Bacillus endophyticus 2102: Cholesterol metabolism
Organism: Bacillus endophyticus 2102
5 reactions and 5 genes.

reaction | equation | compartment | EC | gene rule | PMID
DMATT: Dimethylallyltranstransferase | Dimethylallyl diphosphate + Isopentenyl diphosphate => Geranyl diphosphate + Diphosphate | cytosol | 2.5.1.1 | unknown gene and g.25385.CDS.1744 and g.25385.CDS.1744 and g.25385.CDS.1744 | -
GRTT: Geranyltranstransferase | Geranyl diphosphate + Isopentenyl diphosphate => Farnesyl diphosphate + Diphosphate | cytosol | 2.5.1.10 | (unknown gene and g.25385.CDS.1744 and g.25385.CDS.1744 and g.25385.CDS.1744) or g.25385.CDS.1744 | -
FRTT: Farnesyltranstransferase | Farnesyl diphosphate + Isopentenyl diphosphate => 2-trans,6-trans,10-trans-geranylgeranyl diphosphate(3-) + Diphosphate | cytosol | 2.5.1.29 | g.25385.CDS.1744 or g.25385.CDS.1011 or g.25385.CDS.1360 | -
FT: Farnesyltranstransferase (Trans, Trans, Cis-Geranylgeranyl Diphosphate-Generating) | Farnesyl diphosphate + Isopentenyl diphosphate => Diphosphate + trans,trans,cis-Geranylgeranyl diphosphate | cytosol | 2.5.1.- | g.25385.CDS.1275 | -
SSQEPXS: (S)-2,3-epoxysqualene synthase | lanosterol => (S)-2,3-epoxysqualene | cytosol | 5.4.99.7 | g.25385.CDS.2010 | -